Organism: Homo sapiens
Evidence: text mining, prediction, high-throughput screens or automatic expansion of pathway diagrams; not curated as such by hand

Text-mined or predicted regulation:
Transcription factors without a cited paper, each regulates transcription of [this gene product]: ATF3, ESRRA, JUND, MYC, SIN3A, TAF1 [ENCODE-proximal]; CTCF, MITF, TFAP2C [PAZAR, DoRothEA confidence D]; CUX1, ELF1, ETV4, FOXP2, HMGN3, KLF1, KLF5, KLF9, MAF, MAZ, MBD3, NFKB1, PAX6, PRDM14, SOX9, SREBF1, SREBF2, TGIF2, ZBTB11, ZBTB7A, ZEB1, ZHX1 [ReMap, DoRothEA confidence D]; EGR1 [PAZAR, ReMap, DoRothEA confidence B]; ESR1, ETS1, HNF4A [ENCODE-proximal, PAZAR, DoRothEA confidence D]; MXI1, NEUROD1 [HOCOMOCO, JASPAR, ReMap, DoRothEA confidence C]; SIX5 [ENCODE-proximal, ReMap, DoRothEA confidence D]; USF2 [ARACNe-GTEx, ReMap, DoRothEA confidence C]

Target: UCKL1
Identifier: Q9NWZ5
Protein name: Uridine-cytidine kinase-like 1